Organism: Tribolium castaneum. Proteins placed by automatic annotation (unreviewed entries).

Sub-pathway: CTP from cytidine
Step 1 of 3: uridine/cytidine kinase (EC 2.7.1.48). Genes: AUGUSTUS-3.0.2_11541 (TcasGA2_TC011541, D6W6C4), AUGUSTUS-3.0.2_00160 (TcasGA2_TC000160, A0A139WM57)
  uridine + ATP = UMP + ADP + H(+) [RHEA:16825]
  cytidine + ATP = CMP + ADP + H(+) [RHEA:24674]
Step 1 of 3: uridine/cytidine kinase (EC 2.7.1.48). Genes: AUGUSTUS-3.0.2_00160 (TcasGA2_TC000160, D6WCQ7)
  cytidine + ATP = CMP + ADP + H(+) [RHEA:24674]
  uridine + ATP = UMP + ADP + H(+) [RHEA:16825]

Pathway: CTP biosynthesis via salvage pathway (pyrimidine metabolism) in Tribolium castaneum.
